Styrene degradation in Agathobaculum butyriciproducens (metagenomic species pangenome msp_0769)
Subsystem of Gut microbiome atlas model msp_0769, a genome-scale metabolic model of Agathobaculum butyriciproducens (metagenomic species pangenome msp_0769). It holds 4 reactions.
The model file names no subsystems; reactions are grouped by the subsystem or pathway that their identifiers have in BiGG, VMH, KEGG or MetaCyc, so a group may be only a fragment of its pathway.

reaction | equation | compartment | EC | gene rule | PMID
2-Hydroxy-6-oxoocta-2,4,7-trienoate formylhydrolase | H2O + 2-Hydroxy-6-oxoocta-2,4,7-trienoate -> H+ + Acrylate + Oxopent-4-enoate | cytosol | 3.7.1.9 | - | -
rxn03798 | Acetate + Lactoyl-CoA <-> Acetyl-CoA + L-Lactate | cytosol | 2.8.3.1 | - | -
AMID5 | H2O + Acrylamide -> NH3 + Acrylate | cytosol | 3.5.1.4 | - | -
phenylacetonitrile aminohydrolase | NH3 + PACT -> 2 H2O + H+ + Benzyl cyanide | cytosol | 3.5.5.1 | - | -